Phenylalanine, tyrosine and tryptophan biosynthesis - Mesorhizobium sp. WSM1497
KEGG pathway mesw00400
Organism: Mesorhizobium sp. WSM1497 (Prokaryotes > Bacteria > Alphaproteobacteria > Mesorhizobium)
Genes are placed on KEGG's reference pathway by orthology. The organism may not use every step.
Class: Metabolism > Amino acid metabolism

Shikimate pathway, phosphoenolpyruvate + erythrose-4P => chorismate (module M00022, complete in this genome):
1. Phosphoenolpyruvate + D-Erythrose 4-phosphate => 2-Dehydro-3-deoxy-D-arabino-heptonate 7-phosphate. Phosphoenolpyruvate + D-Erythrose 4-phosphate + H2O <=> 2-Dehydro-3-deoxy-D-arabino-heptonate 7-phosphate + Orthophosphate (R01826, EC 2.5.1.54). Catalysed by 3-deoxy-7-phosphoheptulonate synthase: A9K65_002500, A9K65_022950.
2. 2-Dehydro-3-deoxy-D-arabino-heptonate 7-phosphate => 3-Dehydroquinate. 2-Dehydro-3-deoxy-D-arabino-heptonate 7-phosphate <=> 3-Dehydroquinate + Orthophosphate (R03083, EC 4.2.3.4). Catalysed by 3-dehydroquinate synthase: A9K65_007715.
3. 3-Dehydroquinate <=> 3-Dehydroshikimate. 3-Dehydroquinate <=> 3-Dehydroshikimate + H2O (R03084, EC 4.2.1.10). Catalysed by 3-dehydroquinate dehydratase II: A9K65_019155.
4. 3-Dehydroshikimate <=> Shikimate. Shikimate + NADP+ <=> 3-Dehydroshikimate + NADPH + H+ (R02413, EC 1.1.1.25). Catalysed by shikimate dehydrogenase: A9K65_004475.
5. Shikimate => Shikimate 3-phosphate. ATP + Shikimate <=> ADP + Shikimate 3-phosphate (R02412, EC 2.7.1.71). Catalysed by shikimate kinase: A9K65_007710.
6. Shikimate 3-phosphate <=> 5-O-(1-Carboxyvinyl)-3-phosphoshikimate. Phosphoenolpyruvate + Shikimate 3-phosphate <=> Orthophosphate + 5-O-(1-Carboxyvinyl)-3-phosphoshikimate (R03460, EC 2.5.1.19). Catalysed by 3-phosphoshikimate 1-carboxyvinyltransferase: A9K65_001555.
7. 5-O-(1-Carboxyvinyl)-3-phosphoshikimate => Chorismate. 5-O-(1-Carboxyvinyl)-3-phosphoshikimate <=> Chorismate + Orthophosphate (R01714, EC 4.2.3.5). Catalysed by chorismate synthase: A9K65_027725.

Tryptophan biosynthesis, chorismate => tryptophan (module M00023, complete in this genome):
1. Chorismate => Anthranilate. Chorismate + Ammonia <=> Anthranilate + Pyruvate + H2O (R00985, EC 4.1.3.27). Catalysed by anthranilate synthase: A9K65_011065. Alternatively: Chorismate + L-Glutamine <=> Anthranilate + Pyruvate + L-Glutamate (R00986, EC 4.1.3.27). Catalysed by anthranilate synthase: A9K65_011065.
2. Anthranilate <=> N-(5-Phospho-D-ribosyl)anthranilate. N-(5-Phospho-D-ribosyl)anthranilate + Diphosphate <=> Anthranilate + 5-Phospho-alpha-D-ribose 1-diphosphate (R01073, EC 2.4.2.18). Catalysed by anthranilate phosphoribosyltransferase: A9K65_022085.
3. N-(5-Phospho-D-ribosyl)anthranilate <=> 1-(2-Carboxyphenylamino)-1-deoxy-D-ribulose 5-phosphate (R03509, EC 5.3.1.24). Catalysed by phosphoribosylanthranilate isomerase: A9K65_002255.
4. 1-(2-Carboxyphenylamino)-1-deoxy-D-ribulose 5-phosphate <=> Indoleglycerol phosphate. 1-(2-Carboxyphenylamino)-1-deoxy-D-ribulose 5-phosphate <=> Indoleglycerol phosphate + CO2 + H2O (R03508, EC 4.1.1.48). Catalysed by indole-3-glycerol phosphate synthase: A9K65_022090.
5. Indoleglycerol phosphate <=> L-Tryptophan. L-Serine + Indoleglycerol phosphate <=> L-Tryptophan + D-Glyceraldehyde 3-phosphate + H2O (R02722, EC 4.2.1.20). Catalysed by tryptophan synthase alpha chain: A9K65_002265; tryptophan synthase beta chain: A9K65_002260.

Phenylalanine biosynthesis, chorismate => phenylpyruvate => phenylalanine (module M00024, partly present):
1. Chorismate <=> Prephenate (R01715, EC 5.4.99.5). Catalysed by chorismate mutase: A9K65_004870.
2. Prephenate => Phenylpyruvate. Prephenate <=> Phenylpyruvate + H2O + CO2 (R01373, EC 4.2.1.51). Catalysed by prephenate dehydratase: A9K65_000320.
3. Phenylpyruvate <=> L-Phenylalanine. L-Phenylalanine + 2-Oxoglutarate <=> Phenylpyruvate + L-Glutamate (R00694, EC 2.6.1.1, 2.6.1.9). Catalysed by aspartate aminotransferase: A9K65_011800, A9K65_014140; aspartate aminotransferase: A9K65_019960; histidinol-phosphate aminotransferase: A9K65_007860, A9K65_014260, A9K65_014580, A9K65_026590.

Further reactions:
- Prephenate <=> 3-(4-Hydroxyphenyl)pyruvate. Prephenate + NAD+ <=> 3-(4-Hydroxyphenyl)pyruvate + CO2 + NADH + H+ (R01728, EC 1.3.1.12). Catalysed by cyclohexadieny/prephenate dehydrogenase: A9K65_007865.
- 3-(4-Hydroxyphenyl)pyruvate <=> L-Tyrosine. L-Tyrosine + 2-Oxoglutarate <=> 3-(4-Hydroxyphenyl)pyruvate + L-Glutamate (R00734, EC 2.6.1.1, 2.6.1.9). Catalysed by aspartate aminotransferase: A9K65_011800, A9K65_014140; aspartate aminotransferase: A9K65_019960; histidinol-phosphate aminotransferase: A9K65_007860, A9K65_014260, A9K65_014580, A9K65_026590.
- L-Arogenate => L-Tyrosine. L-Arogenate + NAD+ <=> L-Tyrosine + CO2 + NADH + H+ (R00732, EC 1.3.1.43). Catalysed by cyclohexadieny/prephenate dehydrogenase: A9K65_007865.
- L-Arogenate => L-Phenylalanine. L-Arogenate <=> L-Phenylalanine + H2O + CO2 (R00691, EC 4.2.1.51). Catalysed by prephenate dehydratase: A9K65_000320.
- Indoleglycerol phosphate <=> Indole. Indoleglycerol phosphate <=> Indole + D-Glyceraldehyde 3-phosphate (R02340, EC 4.2.1.20). Catalysed by tryptophan synthase alpha chain: A9K65_002265; tryptophan synthase beta chain: A9K65_002260.
- Indole => L-Tryptophan. L-Serine + Indole <=> L-Tryptophan + H2O (R00674, EC 4.2.1.20). Catalysed by tryptophan synthase alpha chain: A9K65_002265; tryptophan synthase beta chain: A9K65_002260.
- L-Phenylalanine => L-Tyrosine. Tetrahydrobiopterin + L-Phenylalanine + Oxygen <=> Dihydrobiopterin + L-Tyrosine + H2O (R01795, EC 1.14.16.1). Catalysed by phenylalanine-4-hydroxylase: A9K65_003105.

Modules complete in this genome:
- Shikimate pathway, phosphoenolpyruvate + erythrose-4P => chorismate (M00022)
- Tryptophan biosynthesis, chorismate => tryptophan (M00023)
